Type VII secretion system in Crossiella CA-258035

Genome GCF_030064675.1 (Actinomycetota); 4 of 11 orthologous groups present.

- EccA, AAA family ATPase, includes type VII secretion system ATPase EccA (COG1223): N8J89_RS16155 (WP_283665165.1, 493 aa)
- EccB, Type VII secretion system protein EccB (COG6049): N8J89_RS22415 (WP_283658950.1, 474 aa), N8J89_RS27415 (WP_283659889.1, 472 aa), N8J89_RS33655 (WP_283661004.1, 473 aa), N8J89_RS38285 (WP_283661790.1, 520 aa)
- EccC, Type VII secretion system protein EccC (COG6062): N8J89_RS05440 (WP_283663257.1, 760 aa), N8J89_RS05445 (WP_283663258.1, 747 aa), N8J89_RS22370 (WP_283658943.1, 1322 aa), N8J89_RS27425 (WP_283659891.1, 1314 aa), N8J89_RS33640 (WP_283661001.1, 1317 aa), N8J89_RS38260 (WP_283661785.1, 1338 aa)
- EspG, Type VII secretion-associated protein EspG (COG6054): N8J89_RS04370 (WP_283663066.1, 264 aa), N8J89_RS05495 (WP_283663267.1, 270 aa), N8J89_RS06380 (WP_283663423.1, 262 aa), N8J89_RS06745 (WP_283663488.1, 269 aa), N8J89_RS08715 (WP_283663835.1, 259 aa), N8J89_RS31680 (WP_283660663.1, 271 aa), N8J89_RS35350 (WP_283661281.1, 261 aa), N8J89_RS36115 (WP_283661418.1, 247 aa), N8J89_RS37165 (WP_283661599.1, 237 aa), N8J89_RS40320 (WP_283662108.1, 260 aa), N8J89_RS40620 (WP_283662161.1, 244 aa)
Not found in this genome: EccE (COG6050), EspE (COG6052), EspF (COG6053), EspH (COG6055), EspJ (COG6056), EspK (COG6057), EssA (COG6051)
